A KEGG organism pathway
Organism: Elaeis guineensis (African oil palm) (Eukaryotes > Plants > Monocots > Palm family)
The steps and any description are KEGG's general ones. This genome's genes are matched to them by orthology.

Reactions:
trans,trans-Farnesyl diphosphate => Presqualene diphosphate. 2 trans,trans-Farnesyl diphosphate <=> Diphosphate + Presqualene diphosphate (R00702, EC 2.5.1.21). Catalysed by farnesyl-diphosphate farnesyltransferase: 105054520.
Presqualene diphosphate => Squalene. Presqualene diphosphate + NADPH + H+ <=> Diphosphate + Squalene + NADP+ (R02872, EC 2.5.1.21). Catalysed by farnesyl-diphosphate farnesyltransferase: 105054520.
Squalene => (S)-2,3-Epoxysqualene. Squalene + Oxygen + [Reduced NADPH---hemoprotein reductase] <=> (S)-2,3-Epoxysqualene + [Oxidized NADPH---hemoprotein reductase] + H2O (R02874, EC 1.14.14.17). Catalysed by squalene monooxygenase: 105055883, 105061253.
trans,trans-Farnesyl diphosphate => (-)-Germacrene D. trans,trans-Farnesyl diphosphate <=> (-)-Germacrene D + Diphosphate (R07648, EC 4.2.3.75). Catalysed by (-)-germacrene D synthase: 105032396, 105034997, 105035625, 105036497, 140851252.
(2E,6E)-Farnesol => 2-trans,6-trans-Farnesal. (2E,6E)-Farnesol + NAD+ <=> 2-trans,6-trans-Farnesal + NADH + H+ (R10412, EC 1.1.1.354). Catalysed by NAD+-dependent farnesol dehydrogenase: 105048681.

Other genes on the map:
synthase: [EC:4.2.3.75]

Name of this pathway: Sesquiterpenoid and triterpenoid biosynthesis - Elaeis guineensis (African oil palm)
KEGG pathway egu00909
Class: Metabolism > Metabolism of terpenoids and polyketides
